One subsystem of 70346.7 (emmamglass/ProbioticsAndWomensHealth), a genome-scale metabolic model of Acinetobacter variabilis: 13 reactions and 17 genes.
The model file names no subsystems; reactions are grouped by the subsystem or pathway that their identifiers have in BiGG, VMH, KEGG or MetaCyc, so a group may be only a fragment of its pathway.
Gene identifiers with a prefix, such as alw:FOB21_15530, appear to be sequence matches in KEGG and can belong to other species.

1. (R)-S-Lactoylglutathione methylglyoxal-lyase (isomerizing), EC 4.4.1.5
   (R)-S-Lactoylglutathione <=> 2-Oxopropanal + GSH  (cytosol)
   Genes: alw:FOB21_15530 or lyz:DCE79_06700

2. Glyoxalase Ii, EC 3.1.2.6
   H2O + (R)-S-Lactoylglutathione <=> GSH + H+ + D-Lactate  (cytosol)
   Genes: alw:FOB21_16065 or asj:AsACE_CH00315 or plv:ERIC2_c19000

3. D-Lactate Dehydrogenase, EC 1.1.1.28
   D-Lactate + NAD <=> NADH + Pyruvate + H+  (cytosol)
   Genes: ebm:SG0102_13240

4. ATP:pyruvate, water phosphotransferase, EC 2.7.9.2
   H2O + ATP + Pyruvate => Phosphate + AMP + Phosphoenolpyruvate + 3 H+  (cytosol)
   Genes: ajo:RZ95_06100

5. Phosphoenolpyruvate Carboxylase, EC 4.1.1.31
   H2O + CO2 + Phosphoenolpyruvate <=> Phosphate + Oxaloacetate + H+  (cytosol)
   Genes: alw:FOB21_09720

6. 'malic' enzyme, EC 1.1.1.38, 1.1.1.39
   NAD + L-Malate <=> NADH + CO2 + Pyruvate  (cytosol)
   Genes: asj:AsACE_CH01039 or cyi:CBM981_0512

7. Malate Dehydrogenase (Oxaloacetate Decarboxylating) (Nadp+), EC 1.1.1.40
   NADP + L-Malate <=> NADPH + CO2 + Pyruvate  (cytosol)
   Genes: alw:FOB21_05310

8. D-Lactaldehyde Dehydrogenase, EC 1.1.1.21, 1.1.1.78, 1.1.1.79
   D-Lactaldehyde + NAD <=> NADH + H+ + 2-Oxopropanal  (cytosol)
   Genes: asj:AsACE_CH01441

9. Acylphosphatase, EC 3.6.1.7
   H2O + Acetylphosphate => Phosphate + Acetate + H+  (cytosol)
   Genes: agu:AS4_25880

10. ATP:acetate adenylyltransferase, EC 6.2.1.1
   Acetate + ATP => Acetyl adenylate + PPi  (cytosol)
   Genes: asj:AsACE_CH00157 or alw:FOB21_02715

11. Acetyl Adenylate:Coa Acetyltransferase, EC 6.2.1.1
   CoA + Acetyl adenylate <=> AMP + Acetyl-CoA + H+  (cytosol)
   Genes: asj:AsACE_CH00157 or alw:FOB21_02715

12. Acetyl-CoA hydrolase, EC 3.1.2.1
   H2O + Acetyl-CoA => CoA + Acetate + H+  (cytosol)
   Genes: aex:Astex_0115

13. Malate Synthase, EC 2.3.3.9, 4.1.3.2
   H2O + Acetyl-CoA + Glyoxalate => CoA + H+ + L-Malate  (cytosol)
   Genes: asj:AsACE_CH01699

Genes: asj:AsACE_CH00157, alw:FOB21_02715, aex:Astex_0115, alw:FOB21_15530, lyz:DCE79_06700, ajo:RZ95_06100, ebm:SG0102_13240, alw:FOB21_09720, asj:AsACE_CH01039, cyi:CBM981_0512, agu:AS4_25880, alw:FOB21_16065, asj:AsACE_CH00315, plv:ERIC2_c19000, asj:AsACE_CH01699, asj:AsACE_CH01441, alw:FOB21_05310

Subsystem: Pyruvate metabolism